MapMan bin: Protein biosynthesis > organelle machinery > translation elongation > elongation factor (EF-Tu)
Species: Coffea canephora
Database: MapMan bin assignment (PLAZA 5.0)
Identifier: 17.7.4.1
Parent bin: Protein biosynthesis > organelle machinery > translation elongation

Genes assigned to this bin (3):
- Cc00_g27350
- Cc01_g19830
- Cc03_g02960
